EMBL GEMs Ileibacterium valens NYU BL A3: Pentose phosphate pathway
Organism: Ileibacterium valens NYU BL A3
9 reactions and 11 genes.
The model file names no subsystems; reactions are grouped by the subsystem or pathway that their identifiers have in BiGG, VMH, KEGG or MetaCyc, so a group may be only a fragment of its pathway.

1. 2-dehydro-3-deoxy-phosphogluconate aldolase, EC 4.1.2.55
   2-Dehydro-3-deoxy-D-gluconate 6-phosphate -> Glyceraldehyde 3-phosphate + Pyruvate  (cytosol)
   Genes: BO222_RS02130

2. Transaldolase, EC 2.2.1.2
   Glyceraldehyde 3-phosphate + Sedoheptulose 7-phosphate <-> D-Erythrose 4-phosphate + D-Fructose 6-phosphate  (cytosol)
   Genes: WP_075820731.1 or BO222_RS11670

3. Sedoheptulose 1,7-bisphosphate D-glyceraldehyde-3-phosphate-lyase, EC 4.1.2.13
   Sedoheptulose 1,7-bisphosphate <-> Dihydroxyacetone phosphate + D-Erythrose 4-phosphate  (cytosol)
   Genes: BO222_RS08710

4. Transketolase, EC 2.2.1.1
   D-Erythrose 4-phosphate + D-Xylulose 5-phosphate <-> D-Fructose 6-phosphate + Glyceraldehyde 3-phosphate  (cytosol)
   Genes: tkt

5. Transketolase, EC 2.2.1.1
   Alpha-D-Ribose 5-phosphate + D-Xylulose 5-phosphate <-> Glyceraldehyde 3-phosphate + Sedoheptulose 7-phosphate  (cytosol)
   Genes: tkt

6. Phosphofructokinase (s7p), EC 2.7.1.11
   ATP + Sedoheptulose 7-phosphate -> ADP + H+ + Sedoheptulose 1,7-bisphosphate  (cytosol)
   Genes: pfkA or BO222_RS07810

7. Glucose 6 phosphate isomerase, EC 5.3.1.9
   D-Glucose 6-phosphate <-> Beta D glucose 6 phosphate  (cytosol)
   Genes: BO222_RS06480

8. Ribose-5-phosphate isomerase, EC 5.3.1.6
   Alpha-D-Ribose 5-phosphate <-> D-Ribulose 5-phosphate  (cytosol)
   Genes: BO222_RS05505 or rpiB

9. Ribulose 5-phosphate 3-epimerase, EC 5.1.3.1
   D-Ribulose 5-phosphate <-> D-Xylulose 5-phosphate  (cytosol)
   Genes: rpe

Genes: BO222_RS02130, BO222_RS08710, BO222_RS06480, pfkA, BO222_RS07810, rpe, BO222_RS05505, rpiB, WP_075820731.1, BO222_RS11670, tkt